# Cell cycle organisation > cell cycle control > regulation > regulatory helicase (RTEL)

Organism: Physcomitrium patens
Source: MapMan bin assignment (PLAZA 5.0)

Genes assigned to this bin (1):
- LOC112295446 (regulator of telomere elongation helicase 1 homolog)

Identifier: 13.1.2.6
Parent bin: Cell cycle organisation > cell cycle control > regulation
